Pathway: Biosynthesis of various plant secondary metabolites - Sphingobacterium bambusae
KEGG pathway sbam00999
Organism: Sphingobacterium bambusae (Prokaryotes > Bacteria > Bacteroidota > Sphingobacterium)
The steps and any description are KEGG's general ones. This genome's genes are matched to them by orthology.
Only part of this genome's gene assignments is listed here.
Class: Metabolism > Biosynthesis of other secondary metabolites

Reactions:
* L-Methionine => S-Adenosyl-L-methionine. Orthophosphate + Diphosphate + S-Adenosyl-L-methionine <=> ATP + L-Methionine + H2O (R00177, EC 2.5.1.6). Catalysed by S-adenosylmethionine synthetase: metK (SCB77_10195).
* cis-beta-D-Glucosyl-2-hydroxycinnamate => cis-2-Hydroxycinnamate. cis-beta-D-Glucosyl-2-hydroxycinnamate + H2O <=> cis-2-Hydroxycinnamate + D-Glucose (R04998, EC 3.2.1.21). Catalysed by beta-glucosidase: SCB77_10680.
